A KEGG organism pathway
Organism: Tenuifilum thalassicum (Prokaryotes > Bacteria > Bacteroidota > Tenuifilum)
Genes are placed on KEGG's reference pathway by orthology. The organism may not use every step.

Reaction sequence 1
(1) Pantothenate => D-4'-Phosphopantothenate. ATP + Pantothenate <=> ADP + D-4'-Phosphopantothenate (R03018, EC 2.7.1.33). Catalysed by type III pantothenate kinase: FHG85_02055.
(2) D-4'-Phosphopantothenate => (R)-4'-Phosphopantothenoyl-L-cysteine. CTP + D-4'-Phosphopantothenate + L-Cysteine <=> CMP + Diphosphate + (R)-4'-Phosphopantothenoyl-L-cysteine (R04231, EC 6.3.2.5). Catalysed by phosphopantothenoylcysteine decarboxylase / phosphopantothenate---cysteine ligase: coaBC (FHG85_04590).
(3) (R)-4'-Phosphopantothenoyl-L-cysteine => Pantetheine 4'-phosphate. (R)-4'-Phosphopantothenoyl-L-cysteine <=> Pantetheine 4'-phosphate + CO2 (R03269, EC 4.1.1.36). Catalysed by phosphopantothenoylcysteine decarboxylase / phosphopantothenate---cysteine ligase: coaBC.
(4) Pantetheine 4'-phosphate <=> Dephospho-CoA. ATP + Pantetheine 4'-phosphate <=> Diphosphate + Dephospho-CoA (R03035, EC 2.7.7.3). Catalysed by pantetheine-phosphate adenylyltransferase: coaD (FHG85_02625).
(5) Dephospho-CoA => CoA. ATP + Dephospho-CoA <=> ADP + CoA (R00130, EC 2.7.1.24). Catalysed by dephospho-CoA kinase: FHG85_07470.

Reaction sequence 2 (genes listed for only part of it)
(1) L-Valine <=> 3-Methyl-2-oxobutanoic acid. L-Valine + 2-Oxoglutarate <=> 3-Methyl-2-oxobutanoic acid + L-Glutamate (R01214, EC 2.6.1.42). Catalysed by branched-chain amino acid aminotransferase: FHG85_01715, FHG85_03455, FHG85_05185.
(2) 3-Methyl-2-oxobutanoic acid => 2-Dehydropantoate. 5,10-Methylenetetrahydrofolate + 3-Methyl-2-oxobutanoic acid + H2O <=> Tetrahydrofolate + 2-Dehydropantoate (R01226, EC 2.1.2.11). Catalysed by 3-methyl-2-oxobutanoate hydroxymethyltransferase: panB (FHG85_09940).
(3) 2-Dehydropantoate <=> (R)-Pantoate. Reaction R02472. No gene is listed for this step.
(4) New starting compound: L-Aspartate => beta-Alanine. L-Aspartate <=> beta-Alanine + CO2 (R00489, EC 4.1.1.11). Catalysed by aspartate 1-decarboxylase: FHG85_00255.
(5) (R)-Pantoate + beta-Alanine => Pantothenate. ATP + (R)-Pantoate + beta-Alanine <=> AMP + Diphosphate + Pantothenate (R02473, EC 6.3.2.1). Catalysed by pantoate--beta-alanine ligase: FHG85_00250.

Further reactions
- CoA + Apo-[acyl-carrier protein] => Acyl-carrier protein + Adenosine 3',5'-bisphosphate. CoA + Apo-[acyl-carrier protein] <=> Adenosine 3',5'-bisphosphate + Acyl-carrier protein (R01625, EC 2.7.8.-). Catalysed by 4'-phosphopantetheinyl transferase: FHG85_02985.
- Acyl-carrier protein => Pantetheine 4'-phosphate + Apo-[acyl-carrier protein]. Acyl-carrier protein + H2O <=> Pantetheine 4'-phosphate + Apo-[acyl-carrier protein] (R01623, EC 3.1.4.14). Catalysed by acyl carrier protein phosphodiesterase: FHG85_03105.
- Pyruvate => (S)-2-Acetolactate. (S)-2-Acetolactate + CO2 <=> 2 Pyruvate (R00226, EC 2.2.1.6). Catalysed by acetolactate synthase I/II/III large subunit: ilvB (FHG85_03515); acetolactate synthase I/III small subunit: ilvN (FHG85_03520).
- (S)-2-Acetolactate => (R)-2,3-Dihydroxy-3-methylbutanoate. (R)-2,3-Dihydroxy-3-methylbutanoate + NADP+ <=> (S)-2-Acetolactate + NADPH + H+ (R04439, EC 1.1.1.86). Catalysed by ketol-acid reductoisomerase: ilvC (FHG85_03525).
- (R)-2,3-Dihydroxy-3-methylbutanoate => 3-Methyl-2-oxobutanoic acid. (R)-2,3-Dihydroxy-3-methylbutanoate <=> 3-Methyl-2-oxobutanoic acid + H2O (R04441, EC 4.2.1.9). Catalysed by dihydroxy-acid dehydratase: ilvD (FHG85_03510).
- 5,6-Dihydrouracil => 3-Ureidopropionate. 5,6-Dihydrouracil + H2O <=> 3-Ureidopropionate (R02269, EC 3.5.2.2). Catalysed by dihydropyrimidinase: hydA (FHG85_06320).
- Pantetheine => Pantetheine 4'-phosphate. ATP + Pantetheine <=> ADP + Pantetheine 4'-phosphate (R02971, EC 2.7.1.33). Catalysed by type III pantothenate kinase: FHG85_02055.
- N-((R)-Pantothenoyl)-L-cysteine => (R)-4'-Phosphopantothenoyl-L-cysteine. ATP + N-((R)-Pantothenoyl)-L-cysteine <=> ADP + (R)-4'-Phosphopantothenoyl-L-cysteine (R04391, EC 2.7.1.33). Catalysed by type III pantothenate kinase: FHG85_02055.

The pathway described above: Pantothenate and CoA biosynthesis - Tenuifilum thalassicum
KEGG pathway ttz00770
Class: Metabolism > Metabolism of cofactors and vitamins

Modules complete in this genome
- Valine/isoleucine biosynthesis, pyruvate => valine / 2-oxobutanoate => isoleucine (M00019)
- Coenzyme A biosynthesis, pantothenate => CoA (M00120)
